KDO(2)-lipid A biosynthesis in Acetobacter oryzoeni

Class: Glycolipid biosynthesis. Proteins placed by automatic annotation (unreviewed entries).

Other members. Genes: acpP (EOV40_005430, A0A5B9GKF0)
